Butanoate metabolism - Natator depressus (flatback sea turtle)
KEGG pathway nds00650
Organism: Natator depressus (flatback sea turtle) (Eukaryotes > Animals > Reptiles > Testudines)
Genes are placed on KEGG's reference pathway by orthology. The organism may not use every step.
Only part of this genome's gene assignments is listed here.
Class: Metabolism > Carbohydrate metabolism

GABA (gamma-Aminobutyrate) shunt (module M00027, complete in this genome)
(1) L-Glutamate => 4-Aminobutanoate. L-Glutamate <=> 4-Aminobutanoate + CO2 (R00261, EC 4.1.1.15). Catalysed by glutamate decarboxylase: 141981535, GAD2 (141983224), GAD1 (141995962).
(2) 4-Aminobutanoate <=> Succinate semialdehyde. 4-Aminobutanoate + 2-Oxoglutarate <=> Succinate semialdehyde + L-Glutamate (R01648, EC 2.6.1.19). Catalysed by 4-aminobutyrate aminotransferase / (S)-3-amino-2-methylpropionate transaminase: ABAT (141994941).
(3) Succinate semialdehyde => Succinate. Succinate semialdehyde + NAD+ + H2O <=> Succinate + NADH + H+ (R00713, EC 1.2.1.24). Catalysed by succinate-semialdehyde dehydrogenase: ALDH5A1 (141982565).

Ketone body biosynthesis, acetyl-CoA => acetoacetate/3-hydroxybutyrate/acetone (module M00088, partly present)
(1) Acetyl-CoA <=> Acetoacetyl-CoA. 2 Acetyl-CoA <=> CoA + Acetoacetyl-CoA (R00238, EC 2.3.1.9). Catalysed by acetyl-CoA C-acetyltransferase: ACAT2 (141985025), ACAT1 (141990413).
(2) Acetoacetyl-CoA + Acetyl-CoA => (S)-3-Hydroxy-3-methylglutaryl-CoA. (S)-3-Hydroxy-3-methylglutaryl-CoA + CoA <=> Acetyl-CoA + H2O + Acetoacetyl-CoA (R01978, EC 2.3.3.10). Catalysed by hydroxymethylglutaryl-CoA synthase: HMGCS1 (141987304), HMGCS2 (141992151).
(3) (S)-3-Hydroxy-3-methylglutaryl-CoA => Acetoacetate + Acetyl-CoA. (S)-3-Hydroxy-3-methylglutaryl-CoA <=> Acetyl-CoA + Acetoacetate (R01360, EC 4.1.3.4). Catalysed by hydroxymethylglutaryl-CoA lyase: HMGCL (141974701), HMGCLL1 (141984651).
(4) Acetoacetate <=> (R)-3-Hydroxybutanoate. (R)-3-Hydroxybutanoate + NAD+ <=> Acetoacetate + NADH + H+ (R01361, EC 1.1.1.30). Catalysed by 3-hydroxybutyrate dehydrogenase: 141993655, BDH1 (141993729).
(5) From the product of step 3: Acetoacetate => Acetone. Reaction R01366.

Further reactions
Acetoacetate <=> Acetoacetyl-CoA. Succinyl-CoA + Acetoacetate <=> Succinate + Acetoacetyl-CoA (R00410, EC 2.8.3.5). Catalysed by 3-oxoacid CoA-transferase: OXCT1 (141987298).
Acetoacetate => Acetoacetyl-CoA. ATP + Acetoacetate + CoA <=> AMP + Diphosphate + Acetoacetyl-CoA (R01357, EC 6.2.1.16). Catalysed by acetoacetyl-CoA synthetase: AACS (141999289).
Butanoyl-CoA => Crotonoyl-CoA. Butanoyl-CoA + FAD <=> FADH2 + Crotonoyl-CoA (R01175, EC 1.3.8.1). Catalysed by butyryl-CoA dehydrogenase: ACADS (141999340).
Crotonoyl-CoA <=> (S)-3-Hydroxybutanoyl-CoA. (S)-3-Hydroxybutanoyl-CoA <=> Crotonoyl-CoA + H2O (R03026, EC 4.2.1.17). Catalysed by enoyl-CoA hydratase: ECHS1 (141990860); enoyl-CoA hydratase / 3-hydroxyacyl-CoA dehydrogenase / 3,2-trans-enoyl-CoA isomerase: EHHADH (141994078); enoyl-CoA hydratase / long-chain 3-hydroxyacyl-CoA dehydrogenase: HADHA (141984341).
(S)-3-Hydroxybutanoyl-CoA <=> Acetoacetyl-CoA. (S)-3-Hydroxybutanoyl-CoA + NAD+ <=> Acetoacetyl-CoA + NADH + H+ (R01975, EC 1.1.1.35). Catalysed by enoyl-CoA hydratase / 3-hydroxyacyl-CoA dehydrogenase / 3,2-trans-enoyl-CoA isomerase: EHHADH.
2-Oxoglutarate => 2-Hydroxyglutarate. 2-Hydroxyglutarate + FAD <=> 2-Oxoglutarate + FADH2 (R03534, EC 1.1.99.2). Catalysed by 2-hydroxyglutarate dehydrogenase: L2HGDH (141989636).

Modules complete in this genome
GABA (gamma-Aminobutyrate) shunt (M00027)
